One subsystem of EMBL GEMs Psychroflexus salarius DSM 25661, a genome-scale metabolic model of Psychroflexus salarius DSM 25661: 104 reactions and 33 genes.
The model file names no subsystems; reactions are grouped by the subsystem or pathway that their identifiers have in BiGG, VMH, KEGG or MetaCyc, so a group may be only a fragment of its pathway.

1. 3-oxoacyl-[acyl-carrier-protein] reductase (n-C4:0), EC 1.1.1.100
   Acetoacetyl-ACP + H+ + Nicotinamide adenine dinucleotide phosphate - reduced <-> (3R)-3-Hydroxyacyl-[acyl-carrier protein] + Nicotinamide adenine dinucleotide phosphate  (cytosol)
   Genes: WP_073190632.1 or WP_073193115.1 or WP_073193561.1 or WP_073193649.1

2. 3-hydroxyacyl-[acyl-carrier-protein] dehydratase (n-C4:0), EC 4.2.1.58
   (3R)-3-Hydroxyacyl-[acyl-carrier protein] -> But-2-enoyl-[acyl-carrier protein] + H2O  (cytosol)
   Genes: WP_073190375.1

3. Enoyl-[acyl-carrier-protein] reductase (NADH) (n-C4:0), EC 2.3.1.-
   But-2-enoyl-[acyl-carrier protein] + H+ + Nicotinamide adenine dinucleotide - reduced -> Butyryl-ACP (n-C4:0ACP) + Nicotinamide adenine dinucleotide  (cytosol)
   Genes: WP_073193021.1

4. 3-oxoacyl-[acyl-carrier-protein] synthase (n-C6:0), EC 2.3.1.86
   Butyryl-ACP (n-C4:0ACP) + H+ + Malonyl-[acyl-carrier protein] -> 3-Oxohexanoyl-[acyl-carrier protein] + Acyl carrier protein + CO2  (cytosol)
   Genes: WP_073190378.1 or WP_073192890.1 or WP_073192899.1

5. 3-oxoacyl-[acyl-carrier-protein] reductase (n-C6:0), EC 2.3.1.86
   3-Oxohexanoyl-[acyl-carrier protein] + H+ + Nicotinamide adenine dinucleotide phosphate - reduced <-> (R)-3-Hydroxyhexanoyl-[acyl-carrier protein] + Nicotinamide adenine dinucleotide phosphate  (cytosol)
   Genes: WP_073190632.1 or WP_073193115.1 or WP_073193561.1 or WP_073193649.1

6. 3-hydroxyacyl-[acyl-carrier-protein] dehydratase (n-C6:0), EC 4.2.1.59
   (R)-3-Hydroxyhexanoyl-[acyl-carrier protein] -> H2O + Trans-Hex-2-enoyl-[acyl-carrier protein]  (cytosol)
   Genes: WP_073190375.1

7. Enoyl-[acyl-carrier-protein] reductase (NADH) (n-C6:0), EC 2.3.1.-
   H+ + Nicotinamide adenine dinucleotide - reduced + Trans-Hex-2-enoyl-[acyl-carrier protein] -> Hexanoyl-ACP (n-C6:0ACP) + Nicotinamide adenine dinucleotide  (cytosol)
   Genes: WP_073193021.1

8. 3-oxoacyl-[acyl-carrier-protein] synthase (n-C8:0), EC 2.3.1.86
   H+ + Hexanoyl-ACP (n-C6:0ACP) + Malonyl-[acyl-carrier protein] -> 3-Oxooctanoyl-[acyl-carrier protein] + Acyl carrier protein + CO2  (cytosol)
   Genes: WP_073190378.1 or WP_073192890.1 or WP_073192899.1

9. 3-oxoacyl-[acyl-carrier-protein] reductase (n-C8:0), EC 2.3.1.86
   3-Oxooctanoyl-[acyl-carrier protein] + H+ + Nicotinamide adenine dinucleotide phosphate - reduced <-> (R)-3-Hydroxyoctanoyl-[acyl-carrier protein] + Nicotinamide adenine dinucleotide phosphate  (cytosol)
   Genes: WP_073190632.1 or WP_073193115.1 or WP_073193561.1 or WP_073193649.1

10. 3-hydroxyacyl-[acyl-carrier-protein] dehydratase (n-C8:0), EC 4.2.1.59
   (R)-3-Hydroxyoctanoyl-[acyl-carrier protein] -> H2O + Trans-Oct-2-enoyl-[acyl-carrier protein]  (cytosol)
   Genes: WP_073190375.1

11. Enoyl-[acyl-carrier-protein] reductase (NADH) (n-C8:0), EC 2.3.1.-
   H+ + Nicotinamide adenine dinucleotide - reduced + Trans-Oct-2-enoyl-[acyl-carrier protein] -> Nicotinamide adenine dinucleotide + Octanoyl-ACP (n-C8:0ACP)  (cytosol)
   Genes: WP_073193021.1

12. 3-oxoacyl-[acyl-carrier-protein] synthase (n-C10:0), EC 2.3.1.86
   H+ + Malonyl-[acyl-carrier protein] + Octanoyl-ACP (n-C8:0ACP) -> 3-Oxodecanoyl-[acyl-carrier protein] + Acyl carrier protein + CO2  (cytosol)
   Genes: WP_073190378.1 or WP_073192890.1 or WP_073192899.1

13. 3-oxoacyl-[acyl-carrier-protein] reductase (n-C10:0), EC 2.3.1.86
   3-Oxodecanoyl-[acyl-carrier protein] + H+ + Nicotinamide adenine dinucleotide phosphate - reduced <-> (R)-3-Hydroxydecanoyl-[acyl-carrier protein] + Nicotinamide adenine dinucleotide phosphate  (cytosol)
   Genes: WP_073190632.1 or WP_073193115.1 or WP_073193561.1 or WP_073193649.1

14. 3-hydroxyacyl-[acyl-carrier-protein] dehydratase (n-C10:0), EC 4.2.1.59
   (R)-3-Hydroxydecanoyl-[acyl-carrier protein] -> H2O + Trans-Dec-2-enoyl-[acyl-carrier protein]  (cytosol)
   Genes: WP_073190375.1

15. Enoyl-[acyl-carrier-protein] reductase (NADH) (n-C10:0), EC 2.3.1.-
   H+ + Nicotinamide adenine dinucleotide - reduced + Trans-Dec-2-enoyl-[acyl-carrier protein] -> Decanoyl-ACP (n-C10:0ACP) + Nicotinamide adenine dinucleotide  (cytosol)
   Genes: WP_073193021.1

16. 3-oxoacyl-[acyl-carrier-protein] synthase (n-C12:0), EC 2.3.1.86
   Decanoyl-ACP (n-C10:0ACP) + H+ + Malonyl-[acyl-carrier protein] -> 3-Oxododecanoyl-[acyl-carrier protein] + Acyl carrier protein + CO2  (cytosol)
   Genes: WP_073190378.1 or WP_073192890.1 or WP_073192899.1

17. 3-oxoacyl-[acyl-carrier-protein] reductase (n-C12:0), EC 2.3.1.86
   3-Oxododecanoyl-[acyl-carrier protein] + H+ + Nicotinamide adenine dinucleotide phosphate - reduced <-> (R)-3-Hydroxydodecanoyl-[acyl-carrier protein] + Nicotinamide adenine dinucleotide phosphate  (cytosol)
   Genes: WP_073190632.1 or WP_073193115.1 or WP_073193561.1 or WP_073193649.1

18. 3-hydroxyacyl-[acyl-carrier-protein] dehydratase (n-C12:0), EC 4.2.1.59
   (R)-3-Hydroxydodecanoyl-[acyl-carrier protein] -> H2O + Trans-Dodec-2-enoyl-[acyl-carrier protein]  (cytosol)
   Genes: WP_073190375.1

19. Enoyl-[acyl-carrier-protein] reductase (NADH) (n-C12:0), EC 2.3.1.-
   H+ + Nicotinamide adenine dinucleotide - reduced + Trans-Dodec-2-enoyl-[acyl-carrier protein] -> Dodecanoyl-ACP (n-C12:0ACP) + Nicotinamide adenine dinucleotide  (cytosol)
   Genes: WP_073193021.1

20. 3-oxoacyl-[acyl-carrier-protein] synthase (n-C14:0), EC 2.3.1.86
   Dodecanoyl-ACP (n-C12:0ACP) + H+ + Malonyl-[acyl-carrier protein] -> 3-Oxotetradecanoyl-[acyl-carrier protein] + Acyl carrier protein + CO2  (cytosol)
   Genes: WP_073190378.1 or WP_073192890.1 or WP_073192899.1

21. 3-oxoacyl-[acyl-carrier-protein] reductase (n-C14:0), EC 2.3.1.86
   3-Oxotetradecanoyl-[acyl-carrier protein] + H+ + Nicotinamide adenine dinucleotide phosphate - reduced <-> (R)-3-Hydroxytetradecanoyl-[acyl-carrier protein] + Nicotinamide adenine dinucleotide phosphate  (cytosol)
   Genes: WP_073190632.1 or WP_073193115.1 or WP_073193561.1 or WP_073193649.1

22. 3-hydroxyacyl-[acyl-carrier-protein] dehydratase (n-C14:0), EC 4.2.1.59
   (R)-3-Hydroxytetradecanoyl-[acyl-carrier protein] -> H2O + Trans-Tetradec-2-enoyl-[acyl-carrier protein]  (cytosol)
   Genes: WP_073190375.1

23. Enoyl-[acyl-carrier-protein] reductase (NADH) (n-C14:0), EC 2.3.1.-
   H+ + Nicotinamide adenine dinucleotide - reduced + Trans-Tetradec-2-enoyl-[acyl-carrier protein] -> Myristoyl-ACP (n-C14:0ACP) + Nicotinamide adenine dinucleotide  (cytosol)
   Genes: WP_073193021.1

24. 3-oxoacyl-[acyl-carrier-protein] synthase (n-C16:0), EC 2.3.1.86
   H+ + Malonyl-[acyl-carrier protein] + Myristoyl-ACP (n-C14:0ACP) -> 3-Oxohexadecanoyl-[acyl-carrier protein] + Acyl carrier protein + CO2  (cytosol)
   Genes: WP_073190378.1 or WP_073192890.1 or WP_073192899.1

25. 3-oxoacyl-[acyl-carrier-protein] reductase (n-C16:0), EC 2.3.1.86
   3-Oxohexadecanoyl-[acyl-carrier protein] + H+ + Nicotinamide adenine dinucleotide phosphate - reduced <-> R-3-hydroxypalmitoyl-[acyl-carrier protein] + Nicotinamide adenine dinucleotide phosphate  (cytosol)
   Genes: WP_073190632.1 or WP_073193115.1 or WP_073193561.1 or WP_073193649.1

26. 3-hydroxyacyl-[acyl-carrier-protein] dehydratase (n-C16:0), EC 4.2.1.59
   R-3-hydroxypalmitoyl-[acyl-carrier protein] -> H2O + Trans-Hexadec-2-enoyl-[acyl-carrier protein]  (cytosol)
   Genes: WP_073190375.1

27. Enoyl-[acyl-carrier-protein] reductase (NADH) (n-C16:0), EC 1.3.1.9
   H+ + Nicotinamide adenine dinucleotide - reduced + Trans-Hexadec-2-enoyl-[acyl-carrier protein] -> Nicotinamide adenine dinucleotide + Palmitoyl-ACP (n-C16:0ACP)  (cytosol)
   Genes: WP_073193021.1

28. 3-oxoacyl-[acyl-carrier-protein] synthase (n-C18:0), EC 2.3.1.41
   H+ + Malonyl-[acyl-carrier protein] + Palmitoyl-ACP (n-C16:0ACP) -> 3-Oxooctadecanoyl-[acyl-carrier protein] + Acyl carrier protein + CO2  (cytosol)
   Genes: WP_073190378.1 or WP_073192890.1 or WP_073192899.1

29. 3-oxoacyl-[acyl-carrier-protein] reductase (n-C18:0), EC 1.1.1.100
   3-Oxooctadecanoyl-[acyl-carrier protein] + H+ + Nicotinamide adenine dinucleotide phosphate - reduced <-> (R)-3-Hydroxyoctadecanoyl-[acyl-carrier protein] + Nicotinamide adenine dinucleotide phosphate  (cytosol)
   Genes: WP_073190632.1 or WP_073193115.1 or WP_073193561.1 or WP_073193649.1

30. 3-hydroxyacyl-[acyl-carrier-protein] dehydratase (n-C18:0), EC 4.2.1.61
   (R)-3-Hydroxyoctadecanoyl-[acyl-carrier protein] -> H2O + Trans-octadec-2-enoyl-[acyl-carrier protein]  (cytosol)
   Genes: WP_073190375.1

31. Enoyl-[acyl-carrier-protein] reductase (NADH) (n-C18:0), EC 1.3.1.9
   H+ + Nicotinamide adenine dinucleotide - reduced + Trans-octadec-2-enoyl-[acyl-carrier protein] -> Nicotinamide adenine dinucleotide + Octadecanoyl-ACP (n-C18:0ACP)  (cytosol)
   Genes: WP_073193021.1

32. Enoyl-[acyl-carrier-protein] reductase (NADPH) (n-C18:0), EC 1.3.1.10
   H+ + Nicotinamide adenine dinucleotide phosphate - reduced + Trans-octadec-2-enoyl-[acyl-carrier protein] -> Nicotinamide adenine dinucleotide phosphate + Octadecanoyl-ACP (n-C18:0ACP)  (cytosol)
   Genes: WP_073193021.1

33. Acyl-[acyl-carrier-protein] synthetase (n-C14:0), EC 6.2.1.20
   Acyl carrier protein + ATP + Tetradecanoate (n-C14:0) -> AMP + Myristoyl-ACP (n-C14:0ACP) + Diphosphate  (cytosol)

34. Fatty-acyl-ACP hydrolase, EC 3.1.2.14
   H2O + Myristoyl-ACP (n-C14:0ACP) -> Acyl carrier protein + H+ + Tetradecanoate (n-C14:0)  (cytosol)
   Genes: WP_073190750.1

35. Acyl-[acyl-carrier-protein] synthetase  (n-C16:1)
   Acyl carrier protein + ATP + Hexadecenoate (n-C16:1) -> AMP + Cis-hexadec-9-enoyl-[acyl-carrier protein] (n-C16:1) + Diphosphate  (cytosol)

36. 3-oxoacyl-[acyl-carrier-protein] synthase (n-C18:1), EC 2.3.1.179
   H+ + Cis-hexadec-9-enoyl-[acyl-carrier protein] (n-C16:1) + Malonyl-[acyl-carrier protein] -> 3-oxo-cis-vacc-11-enoyl-[acyl-carrier protein] + Acyl carrier protein + CO2  (cytosol)
   Genes: WP_073192890.1 or WP_073192899.1

37. 3-oxoacyl-[acyl-carrier-protein] reductase (n-C18:1), EC 1.1.1.100
   3-oxo-cis-vacc-11-enoyl-[acyl-carrier protein] + H+ + Nicotinamide adenine dinucleotide phosphate - reduced -> (R)-3-hydroxy-cis-vacc-11-enoyl-[acyl-carrier protein] + Nicotinamide adenine dinucleotide phosphate  (cytosol)
   Genes: WP_073190632.1 or WP_073193115.1 or WP_073193561.1 or WP_073193649.1

38. 3-hydroxyacyl-[acyl-carrier-protein] dehydratase (n-C18:1), EC 4.2.1.61
   (R)-3-hydroxy-cis-vacc-11-enoyl-[acyl-carrier protein] -> H2O + Trans-3-cis-11-vacceoyl-[acyl-carrier protein]  (cytosol)
   Genes: WP_073190375.1

39. Enoyl-[acyl-carrier-protein] reductase (NADH) (n-C18:1), EC 1.3.1.9
   H+ + Nicotinamide adenine dinucleotide - reduced + Trans-3-cis-11-vacceoyl-[acyl-carrier protein] -> Nicotinamide adenine dinucleotide + Cis-octadec-11-enoyl-[acyl-carrier protein] (n-C18:1)  (cytosol)
   Genes: WP_073193021.1

40. Enoyl-[acyl-carrier-protein] reductase (NADPH) (n-C18:1), EC 1.3.1.10
   H+ + Nicotinamide adenine dinucleotide phosphate - reduced + Trans-3-cis-11-vacceoyl-[acyl-carrier protein] -> Nicotinamide adenine dinucleotide phosphate + Cis-octadec-11-enoyl-[acyl-carrier protein] (n-C18:1)  (cytosol)
   Genes: WP_073193021.1

41. Acyl-[acyl-carrier-protein] synthetase  (n-C12:0), EC 6.2.1.
   Acyl carrier protein + ATP + Dodecanoate (n-C12:0) -> AMP + Dodecanoyl-ACP (n-C12:0ACP) + Diphosphate  (cytosol)

42. Fatty-acyl-ACP hydrolase, EC 3.1.2.14
   H2O + Cis-hexadec-9-enoyl-[acyl-carrier protein] (n-C16:1) -> Acyl carrier protein + H+ + Hexadecenoate (n-C16:1)  (cytosol)
   Genes: WP_073190750.1

43. Fatty-acyl-ACP hydrolase, EC 3.1.2.14
   H2O + Palmitoyl-ACP (n-C16:0ACP) -> Acyl carrier protein + H+ + Hexadecanoate (n-C16:0)  (cytosol)
   Genes: WP_073190750.1

44. Enoyl-[acyl-carrier-protein] reductase (NADPH) (n-C16:0), EC 1.3.1.10
   H+ + Nicotinamide adenine dinucleotide phosphate - reduced + Trans-Hexadec-2-enoyl-[acyl-carrier protein] -> Nicotinamide adenine dinucleotide phosphate + Palmitoyl-ACP (n-C16:0ACP)  (cytosol)
   Genes: WP_073193021.1

45. Enoyl-[acyl-carrier-protein] reductase (NADPH) (n-C14:0), EC 2.3.1.86
   H+ + Nicotinamide adenine dinucleotide phosphate - reduced + Trans-Tetradec-2-enoyl-[acyl-carrier protein] -> Myristoyl-ACP (n-C14:0ACP) + Nicotinamide adenine dinucleotide phosphate  (cytosol)
   Genes: WP_073193021.1

46. Enoyl-[acyl-carrier-protein] reductase (NADPH) (n-C12:0), EC 2.3.1.86
   H+ + Nicotinamide adenine dinucleotide phosphate - reduced + Trans-Dodec-2-enoyl-[acyl-carrier protein] -> Dodecanoyl-ACP (n-C12:0ACP) + Nicotinamide adenine dinucleotide phosphate  (cytosol)
   Genes: WP_073193021.1

47. Enoyl-[acyl-carrier-protein] reductase (NADPH) (n-C10:0), EC 2.3.1.86
   H+ + Nicotinamide adenine dinucleotide phosphate - reduced + Trans-Dec-2-enoyl-[acyl-carrier protein] -> Decanoyl-ACP (n-C10:0ACP) + Nicotinamide adenine dinucleotide phosphate  (cytosol)
   Genes: WP_073193021.1

48. Trans-2-decenoyl-ACP isomerase
   Trans-Dec-2-enoyl-[acyl-carrier protein] <-> Cis-dec-3-enoyl-[acyl-carrier protein] (n-C10:1)  (cytosol)

49. 3-oxoacyl-[acyl-carrier-protein] synthase (n-C12:1), EC 2.3.1.41
   Cis-dec-3-enoyl-[acyl-carrier protein] (n-C10:1) + H+ + Malonyl-[acyl-carrier protein] -> 3-oxo-cis-dodec-5-enoyl-[acyl-carrier protein] + Acyl carrier protein + CO2  (cytosol)
   Genes: WP_073190378.1 or WP_073192890.1 or WP_073192899.1

50. 3-oxoacyl-[acyl-carrier-protein] reductase (n-C12:1), EC 1.1.1.100
   3-oxo-cis-dodec-5-enoyl-[acyl-carrier protein] + H+ + Nicotinamide adenine dinucleotide phosphate - reduced -> (R)-3-hydroxy-cis-dodec-5-enoyl-[acyl-carrier protein] + Nicotinamide adenine dinucleotide phosphate  (cytosol)
   Genes: WP_073190632.1 or WP_073193115.1 or WP_073193561.1 or WP_073193649.1

51. 3-hydroxyacyl-[acyl-carrier-protein] dehydratase (n-C12:1), EC 4.2.1.61
   (R)-3-hydroxy-cis-dodec-5-enoyl-[acyl-carrier protein] -> H2O + Trans-3-cis-5-dodecenoyl-[acyl-carrier protein]  (cytosol)
   Genes: WP_073190375.1

52. Enoyl-[acyl-carrier-protein] reductase (NADH) (n-C12:1), EC 1.3.1.9
   H+ + Nicotinamide adenine dinucleotide - reduced + Trans-3-cis-5-dodecenoyl-[acyl-carrier protein] -> Cis-dodec-5-enoyl-[acyl-carrier protein] (n-C12:1) + Nicotinamide adenine dinucleotide  (cytosol)
   Genes: WP_073193021.1

53. 3-oxoacyl-[acyl-carrier-protein] synthase (n-C14:1), EC 2.3.1.41
   Cis-dodec-5-enoyl-[acyl-carrier protein] (n-C12:1) + H+ + Malonyl-[acyl-carrier protein] -> 3-oxo-cis-myristol-7-eoyl-[acyl-carrier protein] + Acyl carrier protein + CO2  (cytosol)
   Genes: WP_073190378.1 or WP_073192890.1 or WP_073192899.1

54. 3-oxoacyl-[acyl-carrier-protein] reductase (n-C14:1), EC 1.1.1.100
   3-oxo-cis-myristol-7-eoyl-[acyl-carrier protein] + H+ + Nicotinamide adenine dinucleotide phosphate - reduced -> (R)-3-hydroxy-cis-myristol-7-eoyl-[acyl-carrier protein] + Nicotinamide adenine dinucleotide phosphate  (cytosol)
   Genes: WP_073190632.1 or WP_073193115.1 or WP_073193561.1 or WP_073193649.1

55. 3-hydroxyacyl-[acyl-carrier-protein] dehydratase (n-C14:1), EC 4.2.1.61
   (R)-3-hydroxy-cis-myristol-7-eoyl-[acyl-carrier protein] -> H2O + Trans-3-cis-7-myristoleoyl-[acyl-carrier protein]  (cytosol)
   Genes: WP_073190375.1

56. Enoyl-[acyl-carrier-protein] reductase (NADH) (n-C14:1), EC 1.3.1.9
   H+ + Nicotinamide adenine dinucleotide - reduced + Trans-3-cis-7-myristoleoyl-[acyl-carrier protein] -> Nicotinamide adenine dinucleotide + Cis-tetradec-7-enoyl-[acyl-carrier protein] (n-C14:1)  (cytosol)
   Genes: WP_073193021.1

57. 3-oxoacyl-[acyl-carrier-protein] synthase (n-C16:1), EC 2.3.1.41
   H+ + Malonyl-[acyl-carrier protein] + Cis-tetradec-7-enoyl-[acyl-carrier protein] (n-C14:1) -> 3-oxo-cis-palm-9-eoyl-[acyl-carrier protein] + Acyl carrier protein + CO2  (cytosol)
   Genes: WP_073190378.1 or WP_073192890.1 or WP_073192899.1

58. 3-oxoacyl-[acyl-carrier-protein] reductase (n-C16:1), EC 1.1.1.100
   3-oxo-cis-palm-9-eoyl-[acyl-carrier protein] + H+ + Nicotinamide adenine dinucleotide phosphate - reduced -> (R)-3-hydroxy-cis-palm-9-eoyl-[acyl-carrier protein] + Nicotinamide adenine dinucleotide phosphate  (cytosol)
   Genes: WP_073190632.1 or WP_073193115.1 or WP_073193561.1 or WP_073193649.1

59. 3-hydroxyacyl-[acyl-carrier-protein] dehydratase (n-C16:1), EC 4.2.1.61
   (R)-3-hydroxy-cis-palm-9-eoyl-[acyl-carrier protein] -> H2O + Trans-3-cis-9-palmitoleoyl-[acyl-carrier protein]  (cytosol)
   Genes: WP_073190375.1

60. Enoyl-[acyl-carrier-protein] reductase (NADH) (n-C16:1), EC 1.3.1.9
   H+ + Nicotinamide adenine dinucleotide - reduced + Trans-3-cis-9-palmitoleoyl-[acyl-carrier protein] -> Cis-hexadec-9-enoyl-[acyl-carrier protein] (n-C16:1) + Nicotinamide adenine dinucleotide  (cytosol)
   Genes: WP_073193021.1

61. Enoyl-[acyl-carrier-protein] reductase (NADPH) (n-C16:1), EC 1.3.1.10
   H+ + Nicotinamide adenine dinucleotide phosphate - reduced + Trans-3-cis-9-palmitoleoyl-[acyl-carrier protein] -> Cis-hexadec-9-enoyl-[acyl-carrier protein] (n-C16:1) + Nicotinamide adenine dinucleotide phosphate  (cytosol)
   Genes: WP_073193021.1

62. Enoyl-[acyl-carrier-protein] reductase (NADPH) (n-C14:1), EC 1.3.1.10
   H+ + Nicotinamide adenine dinucleotide phosphate - reduced + Trans-3-cis-7-myristoleoyl-[acyl-carrier protein] -> Nicotinamide adenine dinucleotide phosphate + Cis-tetradec-7-enoyl-[acyl-carrier protein] (n-C14:1)  (cytosol)
   Genes: WP_073193021.1

63. Enoyl-[acyl-carrier-protein] reductase (NADPH) (n-C12:1), EC 1.3.1.10
   H+ + Nicotinamide adenine dinucleotide phosphate - reduced + Trans-3-cis-5-dodecenoyl-[acyl-carrier protein] -> Cis-dodec-5-enoyl-[acyl-carrier protein] (n-C12:1) + Nicotinamide adenine dinucleotide phosphate  (cytosol)
   Genes: WP_073193021.1

64. Enoyl-[acyl-carrier-protein] reductase (NADPH) (n-C8:0), EC 2.3.1.86
   H+ + Nicotinamide adenine dinucleotide phosphate - reduced + Trans-Oct-2-enoyl-[acyl-carrier protein] -> Nicotinamide adenine dinucleotide phosphate + Octanoyl-ACP (n-C8:0ACP)  (cytosol)
   Genes: WP_073193021.1

65. Enoyl-[acyl-carrier-protein] reductase (NADPH) (n-C6:0), EC 2.3.1.86
   H+ + Nicotinamide adenine dinucleotide phosphate - reduced + Trans-Hex-2-enoyl-[acyl-carrier protein] -> Hexanoyl-ACP (n-C6:0ACP) + Nicotinamide adenine dinucleotide phosphate  (cytosol)
   Genes: WP_073193021.1

66. Enoyl-[acyl-carrier-protein] reductase (NADPH) (n-C4:0), EC 2.3.1.86
   But-2-enoyl-[acyl-carrier protein] + H+ + Nicotinamide adenine dinucleotide phosphate - reduced -> Butyryl-ACP (n-C4:0ACP) + Nicotinamide adenine dinucleotide phosphate  (cytosol)
   Genes: WP_073193021.1

67. D-alanine-D-alanine ligase (reversible), EC 6.3.2.4
   2 D-Alanine + ATP <-> ADP + D-Alanyl-D-alanine + H+ + Phosphate  (cytosol)
   Genes: WP_073191454.1

68. UDP-N-acetylmuramoyl-L-alanyl-D-glutamyl-meso-2,6-diaminopimeloyl-D-alanyl-D-alanine synthetase, EC 6.3.2.10
   D-Alanyl-D-alanine + ATP + UDP-N-acetylmuramoyl-L-alanyl-D-gamma-glutamyl-meso-2,6-diaminopimelate -> ADP + H+ + Phosphate + UDP-N-acetylmuramoyl-L-alanyl-D-glutamyl-meso-2,6-diaminopimeloyl-D-alanyl-D-alanine  (cytosol)
   Genes: WP_073193569.1

69. Phospho-N-acetylmuramoyl-pentapeptide-transferase (meso-2,6-diaminopimelate), EC 2.7.8.13
   Undecaprenyl phosphate + UDP-N-acetylmuramoyl-L-alanyl-D-glutamyl-meso-2,6-diaminopimeloyl-D-alanyl-D-alanine -> Undecaprenyl-diphospho-N-acetylmuramoyl-L-alanyl-D-glutamyl-meso-2,6-diaminopimeloyl-D-alanyl-D-alanine + UMP  (cytosol)
   Genes: WP_073193407.1

70. UDP-N-acetylglucosamine-N-acetylmuramyl-(pentapeptide)pyrophosphoryl-undecaprenol N-acetylglucosamine transferase, EC 2.4.1.227
   UDP-N-acetyl-D-glucosamine + Undecaprenyl-diphospho-N-acetylmuramoyl-L-alanyl-D-glutamyl-meso-2,6-diaminopimeloyl-D-alanyl-D-alanine -> H+ + Undecaprenyl-diphospho-N-acetylmuramoyl-(N-acetylglucosamine)-L-ala-D-glu-meso-2,6-diaminopimeloyl-D-ala-D-ala + UDP  (cytosol)
   Genes: WP_073193410.1

71. Fatty-acid-CoA thioesterase (hexadecanoate), EC 3.1.2.22
   H2O + Palmitoyl-CoA (n-C16:0CoA) -> Coenzyme A + H+ + Hexadecanoate (n-C16:0)  (cytosol)
   Genes: WP_073192527.1

72. Fatty-acid-CoA thioesterase (octadecenoate)
   H2O + Octadecenoyl-CoA (n-C18:1CoA) -> Coenzyme A + H+ + Octadecenoate (n-C18:1)  (cytosol)

73. Fatty-acid-CoA ligase (tetradecanoate transport via vectoral Co-A coupling)
   ATP [cytosol] + Coenzyme A [cytosol] + H+ [periplasm] + Tetradecanoate (n-C14:0) [periplasm] -> AMP [cytosol] + H+ [cytosol] + Diphosphate [cytosol] + Tetradecanoyl-CoA (n-C14:0CoA) [cytosol]

74. Fatty-acid-CoA thioesterase (tetradecanoate), EC 3.1.2.2
   H2O + Tetradecanoyl-CoA (n-C14:0CoA) -> Coenzyme A + H+ + Tetradecanoate (n-C14:0)  (cytosol)
   Genes: WP_073192527.1

75. Fatty-acid-CoA ligase (tetradecenoate transport via vectoral Co-A coupling)
   ATP [cytosol] + Coenzyme A [cytosol] + H+ [periplasm] + Tetradecenoate (n-C14:1) [periplasm] -> AMP [cytosol] + H+ [cytosol] + Diphosphate [cytosol] + Tetradecenoyl-CoA (n-C14:1CoA) [cytosol]

76. Fatty-acid-CoA ligase (hexadecenoate transport via vectoral Co-A coupling)
   ATP [cytosol] + Coenzyme A [cytosol] + H+ [periplasm] + Hexadecenoate (n-C16:1) [periplasm] -> AMP [cytosol] + H+ [cytosol] + Hexadecenoyl-CoA (n-C16:1CoA) [cytosol] + Diphosphate [cytosol]

77. Fatty-acid-CoA thioesterase (hexadecenoate)
   H2O + Hexadecenoyl-CoA (n-C16:1CoA) -> Coenzyme A + H+ + Hexadecenoate (n-C16:1)  (cytosol)
   Genes: WP_073192527.1

78. Glucosamine-1-phosphate N-acetyltransferase, EC 2.3.1.157
   Acetyl-CoA + D-Glucosamine 1-phosphate -> N-Acetyl-D-glucosamine 1-phosphate + Coenzyme A + H+  (cytosol)
   Genes: WP_073192824.1

79. UDP-N-acetylglucosamine diphosphorylase, EC 2.7.7.23
   N-Acetyl-D-glucosamine 1-phosphate + H+ + UTP -> Diphosphate + UDP-N-acetyl-D-glucosamine  (cytosol)
   Genes: WP_073192824.1

80. UDP-N-acetylglucosamine 1-carboxyvinyltransferase, EC 2.5.1.7
   Phosphoenolpyruvate + UDP-N-acetyl-D-glucosamine -> Phosphate + UDP-N-acetyl-3-O-(1-carboxyvinyl)-D-glucosamine  (cytosol)
   Genes: WP_073191331.1

81. UDP-N-acetylenolpyruvoylglucosamine reductase, EC 1.3.1.98
   H+ + Nicotinamide adenine dinucleotide phosphate - reduced + UDP-N-acetyl-3-O-(1-carboxyvinyl)-D-glucosamine -> Nicotinamide adenine dinucleotide phosphate + UDP-N-acetylmuramate  (cytosol)
   Genes: WP_073193674.1

82. UDP-N-acetylmuramoyl-L-alanine synthetase, EC 6.3.2.8
   L-Alanine + ATP + UDP-N-acetylmuramate -> ADP + H+ + Phosphate + UDP-N-acetylmuramoyl-L-alanine  (cytosol)
   Genes: WP_073192371.1 or WP_073193411.1

83. UDP-N-acetylmuramoyl-L-alanyl-D-glutamate synthetase, EC 6.3.2.9
   ATP + D-Glutamate + UDP-N-acetylmuramoyl-L-alanine -> ADP + H+ + Phosphate + UDP-N-acetylmuramoyl-L-alanyl-D-glutamate  (cytosol)
   Genes: WP_073193408.1

84. UDP-N-acetylmuramoyl-L-alanyl-D-glutamyl-meso-2,6-diaminopimelate synthetase, EC 6.3.2.13
   Meso-2,6-Diaminoheptanedioate + ATP + UDP-N-acetylmuramoyl-L-alanyl-D-glutamate -> ADP + H+ + Phosphate + UDP-N-acetylmuramoyl-L-alanyl-D-gamma-glutamyl-meso-2,6-diaminopimelate  (cytosol)
   Genes: WP_073193406.1

85. Alpha-D-glucose cytidylyltransferase, EC 2.7.7.33
   CTP + D-Glucose 1-phosphate + H+ <-> Diphosphate + CDP-glucose  (cytosol)

86. CDP glucose 4 6 dehydratase, EC 4.2.1.45
   CDP-glucose -> H2O + CDP-4-dehydro-6-deoxy-D-glucose  (cytosol)

87. CDP 4 dehydro 6 deoxyglucose reductase
   H+ + Nicotinamide adenine dinucleotide - reduced + CDP-4-dehydro-6-deoxy-D-glucose -> H2O + Nicotinamide adenine dinucleotide + CDP-4-dehydro-3-6-dideoxy-D-glucose  (cytosol)

88. CDP abequose synthase
   H+ + Nicotinamide adenine dinucleotide - reduced + CDP-4-dehydro-3-6-dideoxy-D-glucose -> Nicotinamide adenine dinucleotide + CDP-abequose  (cytosol)

89. Abequosyl transferase
   CDP-abequose + Undecaprenyl diphosphate galactose-rhamnose-mannose -> CDP + H+ + Undecaprenyl diphosphate galactose-rhamnose-mannose-abequose  (cytosol)

90. O-antigen Acetyl-Transferase
   Acetyl-CoA + Undecaprenyl diphosphate galactose-rhamnose-mannose-abequose -> Coenzyme A + Undecaprenyl diphosphate galactose-rhamnose-mannose-abequose-acetyl  (cytosol)

91. Glucose-1-phosphate thymidylyltransferase, EC 2.7.7.24
   DTTP + D-Glucose 1-phosphate + H+ -> DTDPglucose + Diphosphate  (cytosol)
   Genes: WP_073193370.1 or WP_073193536.1

92. DTDPglucose 4,6-dehydratase, EC 4.2.1.46
   DTDPglucose -> DTDP-4-dehydro-6-deoxy-D-glucose + H2O  (cytosol)
   Genes: WP_073192536.1 or WP_073193368.1

93. DTDP-4-dehydrorhamnose 3,5-epimerase, EC 5.1.3.13
   DTDP-4-dehydro-6-deoxy-D-glucose -> DTDP-4-dehydro-6-deoxy-L-mannose  (cytosol)
   Genes: WP_073192535.1

94. DTDP-4-dehydrorhamnose reductase, EC 1.1.1.133
   DTDP-4-dehydro-6-deoxy-L-mannose + H+ + Nicotinamide adenine dinucleotide phosphate - reduced -> DTDP-L-rhamnose + Nicotinamide adenine dinucleotide phosphate  (cytosol)
   Genes: WP_073192534.1

95. Rhamnosyl transferase
   DTDP-L-rhamnose + Undecaprenyl diphosphate galactose -> DTDP + H+ + Undecaprenyl diphosphate galactose-rhamnose  (cytosol)

96. Mannosyl transferase
   GDP-D-mannose + Undecaprenyl diphosphate galactose-rhamnose -> GDP + H+ + Undecaprenyl diphosphate galactose-rhamnose-mannose  (cytosol)

97. UTP-glucose-1-phosphate uridylyltransferase (irreversible), EC 2.7.7.9
   D-Glucose 1-phosphate + H+ + UTP -> Diphosphate + UDPglucose  (cytosol)
   Genes: WP_073192824.1

98. UDPglucose 6-dehydrogenase, EC 1.1.1.22
   H2O + 2 Nicotinamide adenine dinucleotide + UDPglucose -> 3 H+ + 2 Nicotinamide adenine dinucleotide - reduced + UDP-D-glucuronate  (cytosol)
   Genes: WP_073192552.1

99. Glutamine-fructose-6-phosphate transaminase, EC 2.6.1.16
   D-Fructose 6-phosphate + L-Glutamine -> D-Glucosamine 6-phosphate + L-Glutamate  (cytosol)
   Genes: WP_073192792.1

100. Phosphoglucosamine mutase, EC 5.4.2.10
   D-Glucosamine 1-phosphate <-> D-Glucosamine 6-phosphate  (cytosol)

101. Glutamate racemase, EC 5.1.1.3
   D-Glutamate <-> L-Glutamate  (cytosol)
   Genes: WP_073193695.1

102. Mannose-1-phosphate guanylyltransferase (GDP), EC 2.7.7.22
   GDP + H+ + D-Mannose 1-phosphate -> GDP-D-mannose + Phosphate  (cytosol)
   Genes: WP_073193559.1

103. Undecaprenyl-diphosphatase
   H2O + Undecaprenyl diphosphate -> H+ + Phosphate + Undecaprenyl phosphate  (cytosol)
   Genes: WP_073193527.1

104. Undecaprenol-phosphate galactosephosphotransferase
   2 H+ + Undecaprenyl phosphate + UDPgalactose -> UMP + Undecaprenyl diphosphate galactose  (cytosol)

Subsystem: Cell Envelope Biosynthesis